MapMan bin: Chromatin organisation > post-translational histone modification > histone methylation > lysine methylation > class-IV histone methyltransferase (ATXR5/6)
Species: Beta vulgaris subsp. vulgaris
Database: MapMan bin assignment (MapMan store resource 534)
Identifier: 12.3.1.1.5
Parent bin: Chromatin organisation > post-translational histone modification > histone methylation > lysine methylation

Genes assigned to this bin (2):
- bv3_051490_hzom
- bv6_133010_cjnn
